AMP biosynthesis via de novo pathway in Flavobacterium limicola

Class: Purine metabolism. Proteins placed by automatic annotation (unreviewed entries).

Sub-pathway: AMP from IMP
Step 1 of 2: adenylosuccinate synthase (EC 6.3.4.4). Genes: purA (BC952_1237, A0A495S6U1)
  IMP + L-aspartate + GTP = N(6)-(1,2-dicarboxyethyl)-AMP + GDP + phosphate + 2 H(+) [RHEA:15753]
Step 2 of 2: adenylosuccinate lyase (EC 4.3.2.2). Genes: BC952_2214 (A0A495RZ21)
  (2S)-2-[5-amino-1-(5-phospho-beta-D-ribosyl)imidazole-4-carboxamido]succinate = 5-amino-1-(5-phospho-beta-D-ribosyl)imidazole-4-carboxamide + fumarate [RHEA:23920]
  N(6)-(1,2-dicarboxyethyl)-AMP = fumarate + AMP [RHEA:16853]
